A KEGG organism pathway
Organism: Hartmannibacter diazotrophicus (Prokaryotes > Bacteria > Alphaproteobacteria > Hartmannibacter)
Genes are placed on KEGG's reference pathway by orthology. The organism may not use every step.

[Interactions and regulation (reference wiring, genes placed by orthology)]
ptsO activates manX by phosphorylation.
manX is linked to D-Mannose 6-phosphate (relation type not given).
D-Mannose is linked to manX (relation type not given).
Nitrogen is linked to ptsN (relation type not given).

[Genes]
ptsO (HDIA_4851): Phosphocarrier protein NPr [K02784]
manX (HDIA_4850): EIIAB-Man [K02793; EC 2.7.1.191]
ptsI (HDIA_3769): Phosphoenolpyruvate-protein phosphotransferase [K08484; EC 2.7.3.9]
ptsN (HDIA_0187): Nitrogen regulatory protein [K02806; EC 2.7.1.-]

This pathway is Phosphotransferase system (PTS) - Hartmannibacter diazotrophicus.
KEGG pathway hdi02060
Class: Environmental Information Processing > Membrane transport
